One subsystem of KBase model GCF_000025665.1, a genome-scale metabolic model of Aciduliprofundum boonei T469: 36 reactions and 18 genes.
The model file names no subsystems; reactions are grouped by the subsystem or pathway that their identifiers have in BiGG, VMH, KEGG or MetaCyc, so a group may be only a fragment of its pathway.

1. Lead (Pb+2) ABC transporter
   H2O [cytosol] + ATP [cytosol] + Pb [cytosol] => ADP [cytosol] + Phosphate [cytosol] + H+ [cytosol] + Pb [extracellular space]
   Genes: ABOO_RS05850

2. oligopeptide-transporting ATPase, EC 3.6.3.23, 3.A.1.5.-
   H2O [cytosol] + ATP [cytosol] + L-alanylglycine [extracellular space] => ADP [cytosol] + Phosphate [cytosol] + H+ [cytosol] + L-alanylglycine [cytosol]
   Genes: (ABOO_RS02075 and ABOO_RS04245 and ABOO_RS06750 and ABOO_RS06325) or ABOO_RS04235 or (ABOO_RS06330 and ABOO_RS04240 and ABOO_RS06755) or ABOO_RS02055 or (ABOO_RS03990 and ABOO_RS06770)

3. Dipeptide transport via ABC system (ala-thr), EC 3.A.1.5.-
   H2O [cytosol] + ATP [cytosol] + ala-L-Thr-L [extracellular space] => ADP [cytosol] + Phosphate [cytosol] + H+ [cytosol] + ala-L-Thr-L [cytosol]
   Genes: (ABOO_RS02075 and ABOO_RS04245 and ABOO_RS06750 and ABOO_RS06325) or ABOO_RS04235 or (ABOO_RS06330 and ABOO_RS04240 and ABOO_RS06755) or ABOO_RS02055 or (ABOO_RS03990 and ABOO_RS06770)

4. phosphate ABC transporter permease protein
   PPi [cytosol] + H+ [cytosol] => PPi [extracellular space] + H+ [extracellular space]
   Genes: ABOO_RS05795

5. Dipeptide transport via ABC system (ala-glu), EC 3.A.1.5.-
   H2O [cytosol] + ATP [cytosol] + ala-L-glu-L [extracellular space] => ADP [cytosol] + Phosphate [cytosol] + H+ [cytosol] + ala-L-glu-L [cytosol]
   Genes: (ABOO_RS02075 and ABOO_RS04245 and ABOO_RS06750 and ABOO_RS06325) or ABOO_RS04235 or (ABOO_RS06330 and ABOO_RS04240 and ABOO_RS06755) or ABOO_RS02055 or (ABOO_RS03990 and ABOO_RS06770)

6. oligopeptide-transporting ATPase, EC 3.6.3.23, 3.A.1.5.-
   H2O [cytosol] + ATP [cytosol] + Cys-Gly [extracellular space] => ADP [cytosol] + Phosphate [cytosol] + H+ [cytosol] + Cys-Gly [cytosol]
   Genes: (ABOO_RS02075 and ABOO_RS04245 and ABOO_RS06750 and ABOO_RS06325) or ABOO_RS04235 or (ABOO_RS06330 and ABOO_RS04240 and ABOO_RS06755) or ABOO_RS02055 or (ABOO_RS03990 and ABOO_RS06770)

7. Ammonia transport via diffusion
   NH3 [extracellular space] <=> NH3 [cytosol]
   Genes: ABOO_RS03750

8. oligopeptide-transporting ATPase, EC 3.6.3.23, 3.A.1.5.-
   H2O [cytosol] + ATP [cytosol] + Gly-Met [extracellular space] => ADP [cytosol] + Phosphate [cytosol] + H+ [cytosol] + Gly-Met [cytosol]
   Genes: (ABOO_RS02075 and ABOO_RS04245 and ABOO_RS06750 and ABOO_RS06325) or ABOO_RS04235 or (ABOO_RS06330 and ABOO_RS04240 and ABOO_RS06755) or ABOO_RS02055 or (ABOO_RS03990 and ABOO_RS06770)

9. oligopeptide-transporting ATPase, EC 3.6.3.23, 3.A.1.5.-
   H2O [cytosol] + ATP [cytosol] + ala-L-asp-L [extracellular space] => ADP [cytosol] + Phosphate [cytosol] + H+ [cytosol] + ala-L-asp-L [cytosol]
   Genes: (ABOO_RS02075 and ABOO_RS04245 and ABOO_RS06750 and ABOO_RS06325) or ABOO_RS04235 or (ABOO_RS06330 and ABOO_RS04240 and ABOO_RS06755) or ABOO_RS02055 or (ABOO_RS03990 and ABOO_RS06770)

10. Gly-Phe ABC transporters, EC 3.A.1.5.-
   H2O [cytosol] + ATP [cytosol] + Gly-Phe [extracellular space] => ADP [cytosol] + Phosphate [cytosol] + H+ [cytosol] + Gly-Phe [cytosol]
   Genes: (ABOO_RS02075 and ABOO_RS04245 and ABOO_RS06750 and ABOO_RS06325) or ABOO_RS04235 or (ABOO_RS06330 and ABOO_RS04240 and ABOO_RS06755) or ABOO_RS02055 or (ABOO_RS03990 and ABOO_RS06770)

11. ARGt2
   L-Arginine [extracellular space] + H+ [extracellular space] <=> L-Arginine [cytosol] + H+ [cytosol]
   Genes: ABOO_RS02895

12. Gly-Cys ABC transporters, EC 3.A.1.5.-
   H2O [cytosol] + ATP [cytosol] + Gly-Cys [extracellular space] => ADP [cytosol] + Phosphate [cytosol] + H+ [cytosol] + Gly-Cys [cytosol]
   Genes: (ABOO_RS02075 and ABOO_RS04245 and ABOO_RS06750 and ABOO_RS06325) or ABOO_RS04235 or (ABOO_RS06330 and ABOO_RS04240 and ABOO_RS06755) or ABOO_RS02055 or (ABOO_RS03990 and ABOO_RS06770)

13. oligopeptide-transporting ATPase, EC 3.6.3.23, 3.A.1.5.-
   H2O [cytosol] + ATP [cytosol] + Gly-Gln [extracellular space] => ADP [cytosol] + Phosphate [cytosol] + H+ [cytosol] + Gly-Gln [cytosol]
   Genes: (ABOO_RS02075 and ABOO_RS04245 and ABOO_RS06750 and ABOO_RS06325) or ABOO_RS04235 or (ABOO_RS06330 and ABOO_RS04240 and ABOO_RS06755) or ABOO_RS02055 or (ABOO_RS03990 and ABOO_RS06770)

14. Inorganic phosphate transporter, EC 2.A.20.-.-
   Phosphate [extracellular space] + H+ [extracellular space] <=> Phosphate [cytosol] + H+ [cytosol]
   Genes: ABOO_RS05795

15. Gly-Try ABC transporters, EC 3.A.1.5.-
   H2O [cytosol] + ATP [cytosol] + Gly-Tyr [extracellular space] => ADP [cytosol] + Phosphate [cytosol] + H+ [cytosol] + Gly-Tyr [cytosol]
   Genes: (ABOO_RS02075 and ABOO_RS04245 and ABOO_RS06750 and ABOO_RS06325) or ABOO_RS04235 or (ABOO_RS06330 and ABOO_RS04240 and ABOO_RS06755) or ABOO_RS02055 or (ABOO_RS03990 and ABOO_RS06770)

16. Proton sodium antiport
   H+ [cytosol] + Na+ [extracellular space] <=> H+ [extracellular space] + Na+ [cytosol]
   Genes: ABOO_RS03515 or ABOO_RS03515

17. cobalt transport in/out via permease (no H+)
   Co2+ [cytosol] <=> Co2+ [extracellular space]
   Genes: ABOO_RS03040

18. oligopeptide-transporting ATPase, EC 3.6.3.23, 3.A.1.5.-
   H2O [cytosol] + ATP [cytosol] + Ala-Leu [extracellular space] => ADP [cytosol] + Phosphate [cytosol] + H+ [cytosol] + Ala-Leu [cytosol]
   Genes: (ABOO_RS02075 and ABOO_RS04245 and ABOO_RS06750 and ABOO_RS06325) or ABOO_RS04235 or (ABOO_RS06330 and ABOO_RS04240 and ABOO_RS06755) or ABOO_RS02055 or (ABOO_RS03990 and ABOO_RS06770)

19. oligopeptide-transporting ATPase, EC 3.6.3.23
   H2O [cytosol] + ATP [cytosol] + gly-asp-L [extracellular space] => ADP [cytosol] + Phosphate [cytosol] + H+ [cytosol] + gly-asp-L [cytosol]
   Genes: (ABOO_RS02075 and ABOO_RS04245 and ABOO_RS06750 and ABOO_RS06325) or ABOO_RS04235 or (ABOO_RS06330 and ABOO_RS04240 and ABOO_RS06755) or ABOO_RS02055 or (ABOO_RS03990 and ABOO_RS06770)

20. Hypoxanthine ion-coupled transport
   H+ [extracellular space] + HYXN [extracellular space] <=> H+ [cytosol] + HYXN [cytosol]
   Genes: ABOO_RS04735

21. Dipeptide transport via ABC system (gly-pro-L), EC 3.A.1.5.-
   H2O [cytosol] + ATP [cytosol] + gly-pro-L [extracellular space] => ADP [cytosol] + Phosphate [cytosol] + H+ [cytosol] + gly-pro-L [cytosol]
   Genes: (ABOO_RS02075 and ABOO_RS04245 and ABOO_RS06750 and ABOO_RS06325) or ABOO_RS04235 or (ABOO_RS06330 and ABOO_RS04240 and ABOO_RS06755) or ABOO_RS02055 or (ABOO_RS03990 and ABOO_RS06770)

22. Gly-Leu ABC transporters, EC 3.A.1.5.-
   H2O [cytosol] + ATP [cytosol] + Gly-Leu [extracellular space] => ADP [cytosol] + Phosphate [cytosol] + H+ [cytosol] + Gly-Leu [cytosol]
   Genes: (ABOO_RS02075 and ABOO_RS04245 and ABOO_RS06750 and ABOO_RS06325) or ABOO_RS04235 or (ABOO_RS06330 and ABOO_RS04240 and ABOO_RS06755) or ABOO_RS02055 or (ABOO_RS03990 and ABOO_RS06770)

23. O2 transport via diffusion
   O2 [extracellular space] <=> O2 [cytosol]

24. Dipeptide transport via ABC system (gly-glu)
   H2O [cytosol] + ATP [cytosol] + gly-glu-L [extracellular space] => ADP [cytosol] + Phosphate [cytosol] + H+ [cytosol] + gly-glu-L [cytosol]
   Genes: (ABOO_RS02075 and ABOO_RS04245 and ABOO_RS06750 and ABOO_RS06325) or ABOO_RS04235 or (ABOO_RS06330 and ABOO_RS04240 and ABOO_RS06755) or ABOO_RS02055 or (ABOO_RS03990 and ABOO_RS06770)

25. oligopeptide-transporting ATPase, EC 3.6.3.23, 3.A.1.5.-
   H2O [cytosol] + ATP [cytosol] + Ala-Gln [extracellular space] => ADP [cytosol] + Phosphate [cytosol] + H+ [cytosol] + Ala-Gln [cytosol]
   Genes: (ABOO_RS02075 and ABOO_RS04245 and ABOO_RS06750 and ABOO_RS06325) or ABOO_RS04235 or (ABOO_RS06330 and ABOO_RS04240 and ABOO_RS06755) or ABOO_RS02055 or (ABOO_RS03990 and ABOO_RS06770)

26. Dipeptide transport via ABC system (met-ala), EC 3.A.1.5.-
   H2O [cytosol] + ATP [cytosol] + met-L-ala-L [extracellular space] => ADP [cytosol] + Phosphate [cytosol] + H+ [cytosol] + met-L-ala-L [cytosol]
   Genes: (ABOO_RS02075 and ABOO_RS04245 and ABOO_RS06750 and ABOO_RS06325) or ABOO_RS04235 or (ABOO_RS06330 and ABOO_RS04240 and ABOO_RS06755) or ABOO_RS02055 or (ABOO_RS03990 and ABOO_RS06770)

27. Dipeptide transport via ABC system (gly-asn), EC 3.A.1.5.-
   H2O [cytosol] + ATP [cytosol] + gly-asn-L [extracellular space] => ADP [cytosol] + Phosphate [cytosol] + H+ [cytosol] + gly-asn-L [cytosol]
   Genes: (ABOO_RS02075 and ABOO_RS04245 and ABOO_RS06750 and ABOO_RS06325) or ABOO_RS04235 or (ABOO_RS06330 and ABOO_RS04240 and ABOO_RS06755) or ABOO_RS02055 or (ABOO_RS03990 and ABOO_RS06770)

28. oligopeptide-transporting ATPase, EC 3.6.3.23, 3.A.1.5.-
   H2O [cytosol] + ATP [cytosol] + Ala-His [extracellular space] => ADP [cytosol] + Phosphate [cytosol] + H+ [cytosol] + Ala-His [cytosol]
   Genes: (ABOO_RS02075 and ABOO_RS04245 and ABOO_RS06750 and ABOO_RS06325) or ABOO_RS04235 or (ABOO_RS06330 and ABOO_RS04240 and ABOO_RS06755) or ABOO_RS02055 or (ABOO_RS03990 and ABOO_RS06770)

29. CO2 transporter via diffusion
   CO2 [extracellular space] <=> CO2 [cytosol]

30. ZN2t4
   Zn2+ [extracellular space] + H+ [cytosol] + K+ [cytosol] => Zn2+ [cytosol] + H+ [extracellular space] + K+ [extracellular space]

31. chlorideion transport out via diffusion
   Cl- [extracellular space] => Cl- [cytosol]

32. sulfate transport in via proton symport, EC 2.A.53.-.-
   Sulfate [extracellular space] + H+ [extracellular space] => Sulfate [cytosol] + H+ [cytosol]

33. Copper transport via ABC system
   H2O [cytosol] + ATP [cytosol] + Cu2+ [extracellular space] => ADP [cytosol] + Phosphate [cytosol] + Cu2+ [cytosol] + H+ [cytosol]
   Genes: ABOO_RS05850

34. Copper-transporting ATPase, EC 3.6.3.-, 3.6.3.4, 3.A.3.-.-
   H2O [cytosol] + ATP [cytosol] + Cu2+ [cytosol] => ADP [cytosol] + Phosphate [cytosol] + Cu2+ [extracellular space] + H+ [cytosol]
   Genes: ABOO_RS05850

35. Mg2+-importing ATPase, EC 3.6.3.2, 7.2.2.m
   H2O [cytosol] + ATP [cytosol] + Mg [extracellular space] => ADP [cytosol] + Phosphate [cytosol] + H+ [cytosol] + Mg [cytosol]

36. magnesium transport in/out via permease (no H+), EC 1.A.35.-.-
   Mg [cytosol] <=> Mg [extracellular space]
   Genes: ABOO_RS03040

Subsystem: Transport